Organism: Psychrobacter pasteurii. Proteins placed by automatic annotation (unreviewed entries).

Member: 6-carboxytetrahydropterin synthase (EC 4.1.2.50). Genes: A1019T_01468 (A0A1R4EG88)
  7,8-dihydroneopterin 3'-triphosphate + H2O = 6-carboxy-5,6,7,8-tetrahydropterin + triphosphate + acetaldehyde + 2 H(+) [RHEA:27966]
Member: 7-carboxy-7-deazaguanine synthase (EC 4.3.99.3). Genes: queE (A1019T_01694, A0A1R4EGY1)
  6-carboxy-5,6,7,8-tetrahydropterin + H(+) = 7-carboxy-7-carbaguanine + NH4(+) [RHEA:27974]
Member: 7-cyano-7-deazaguanine synthase (EC 6.3.4.20). Genes: queC (A1019T_01406, A0A1R4EG02)
  7-carboxy-7-carbaguanine + NH4(+) + 2 ATP = 7-cyano-7-carbaguanine + 2 AMP + 2 diphosphate + 2 H(+) [RHEA:27982]

Pathway: 7-cyano-7-deazaguanine biosynthesis (purine metabolism) in Psychrobacter pasteurii.
